Organism: Amborella trichopoda. Proteins placed by automatic annotation (unreviewed entries).

Member: glucose-1-phosphate adenylyltransferase (EC 2.7.7.27). Genes: AMTR_s00061p00120110 (U5DCE7), AMTR_s00011p00201790 (W1NHI8), AMTR_s00003p00152830 (W1P6D0)
  alpha-D-glucose 1-phosphate + ATP + H(+) = ADP-alpha-D-glucose + diphosphate [RHEA:12120]
Member: starch synthase (EC 2.4.1.21). Genes: AMTR_s00037p00164200 (U5CVL2), AMTR_s00033p00039610 (U5CYG4), AMTR_s00189p00041140 (U5CYK8), AMTR_s00010p00263000 (W1NFB1), AMTR_s00021p00224370 (W1PVM5), AMTR_s00025p00214840 (W1PXH7)
  [(1->4)-alpha-D-glucosyl](n) + ADP-alpha-D-glucose = [(1->4)-alpha-D-glucosyl](n+1) + ADP + H(+) [RHEA:18189]
Other members. Genes: AMTR_s00055p00224220 (U5D809), AMTR_s00001p00048980 (W1NL06), AMTR_s00100p00051890 (W1NYN3), AMTR_s00040p00188540 (W1PYS1)

Pathway: starch biosynthesis (glycan biosynthesis) in Amborella trichopoda.
